Nitrotoluene degradation in unclassified Clostridiales 2 (metagenomic species pangenome msp_1374)
Subsystem of Gut microbiome atlas model msp_1374, a genome-scale metabolic model of unclassified Clostridiales 2 (metagenomic species pangenome msp_1374). It holds 3 reactions.
The model file names no subsystems; reactions are grouped by the subsystem or pathway that their identifiers have in BiGG, VMH, KEGG or MetaCyc, so a group may be only a fragment of its pathway.

reaction | equation | compartment | EC | gene rule | PMID
rxn07804 | 2 NADPH + 2 H+ + Trinitrotoluene → H2O + 2 NADP + 4-Hydroxylamino-2,6-dinitrotoluene | cytosol | 1.-.-.- | - | -
rxn07807 | 2 NADH + 2 H+ + Trinitrotoluene → H2O + 2 NAD + 4-Hydroxylamino-2,6-dinitrotoluene | cytosol | 1.-.-.- | - | -
rxn07832 | 2 NADH + 2 H+ + Trinitrotoluene ⇌ H2O + 2 NAD + 2-Hydroxylamino-4,6-dinitrotoluene | cytosol | 1.-.-.- | - | -